# Protein biosynthesis > ribosome biogenesis > rRNA biosynthesis > post-transcriptional rRNA modification > methylation > rRNA adenosine dimethylase (DIM1B)

Organism: Carpinus fangiana
Source: MapMan bin assignment (PLAZA 5.0)

Genes assigned to this bin (1):
- Cfa006835

Identifier: 17.1.1.2.1.2
Parent bin: Protein biosynthesis > ribosome biogenesis > rRNA biosynthesis > post-transcriptional rRNA modification > methylation
